(8E,10E)-dodeca-8,10-dienol biosynthesis in Chlorella ohadii
Subsystem of Chlorella Ohadii GEM (fayazsoleymani/c_ohadii_GEM), a genome-scale metabolic model of Chlorella ohadii. It holds 5 reactions and 8 genes.
The model file names no subsystems; reactions are grouped by the subsystem or pathway that their identifiers have in BiGG, VMH, KEGG or MetaCyc, so a group may be only a fragment of its pathway.

- CoA [cytoplasm] + 3-oxomyristoyl-CoA [cytoplasm] -> pmet_RXN-14268 [0]. lauroyl-CoA acetyl-CoA acyltransferase (EC 2.3.1.16), encoded by KAI7840879.1 or KAI7840880.1 or KAI7843663.1 or KAI7843662.1 or KAI7842236.1.
- 3-oxopalmitoyl-CoA [cytoplasm] + CoA [cytoplasm] -> pmet_2.3.1.155-RXN [0]. 2.3.1.155-RXN, encoded by KAI7840879.1 or KAI7840880.1 or KAI7843663.1 or KAI7843662.1 or KAI7842236.1.
- (2E)-hexadecenoyl-CoA [cytoplasm] + H2O [cytoplasm] -> pmet_RXN-14272 [0]. (E)-hexadec-2-enoyl-CoA hydratase (EC 4.2.1.17), encoded by KAI7838795.1 or KAI7835999.1 or KAI7838571.1.
- (S)-3-hydroxytetradecanoyl-CoA [cytoplasm] + NAD+ [cytoplasm] -> pmet_RXN-12507 [0]. RXN-12507, encoded by KAI7838795.1 or KAI7835999.1.
- (2E)-tetradec-2-enoyl-CoA [cytoplasm] + H2O [cytoplasm] -> pmet_RXN-14273 [0]. trans-tetradec-2-enoyl-CoA hydratase (EC 4.2.1.17), encoded by KAI7838795.1 or KAI7835999.1 or KAI7838571.1.

Genes: KAI7840879.1, KAI7840880.1, KAI7843663.1, KAI7843662.1, KAI7842236.1, KAI7838795.1, KAI7835999.1, KAI7838571.1